Pathway: Virion - Ebolavirus, Lyssavirus and Morbillivirus - Polyodon spathula (Mississippi paddlefish)
KEGG pathway pspa03265
Organism: Polyodon spathula (Mississippi paddlefish) (Eukaryotes > Animals > Fishes > other Actinopterygii)
Genes are placed on KEGG's reference pathway by orthology. The organism may not use every step.
Class: Genetic Information Processing > Information processing in viruses

Genes:
  121301783: tumor necrosis factor receptor superfamily member 16 [K02583]
  121312968: tumor necrosis factor receptor superfamily member 16 [K02583]
  121314675: tumor necrosis factor receptor superfamily member 16 [K02583]
  121323802: tumor necrosis factor receptor superfamily member 16 [K02583]
  121302382: poliovirus receptor-related 4 [K06593]
  121307244: poliovirus receptor-related 4 [K06593]
  121313501: NPC intracellular cholesterol transporter 1-like [K12385]
  121314442: NPC intracellular cholesterol transporter 1-like isoform X1 [K12385]
